Ribosome - Paramuribaculum intestinale
KEGG pathway pii03010
Organism: Paramuribaculum intestinale (Prokaryotes > Bacteria > Bacteroidota > Paramuribaculum)
Genes are placed on KEGG's reference pathway by orthology. The organism may not use every step.
Only part of this genome's gene assignments is listed here.
Class: Genetic Information Processing > Translation

Genes
rplA (NF347_10905): large subunit ribosomal protein L1 [K02863]
rplJ (NF347_10900): large subunit ribosomal protein L10 [K02864]
rplK (NF347_10910): large subunit ribosomal protein L11 [K02867]
rplM (NF347_05705): 50S ribosomal protein L13 [K02871]
rplN (NF347_12710): large subunit ribosomal protein L14 [K02874]
rplO (NF347_12755): large subunit ribosomal protein L15 [K02876]
rplP (NF347_12695): large subunit ribosomal protein L16 [K02878]
rplQ (NF347_12800): large subunit ribosomal protein L17 [K02879]
rplR (NF347_12740): large subunit ribosomal protein L18 [K02881]
rplB (NF347_12675): large subunit ribosomal protein L2 [K02886]
rplT (NF347_04965): large subunit ribosomal protein L20 [K02887]
rplU (NF347_06375): large subunit ribosomal protein L21 [K02888]
rplV (NF347_12685): large subunit ribosomal protein L22 [K02890]
rplW (NF347_12670): large subunit ribosomal protein L23 [K02892]
rplX (NF347_12715): large subunit ribosomal protein L24 [K02895]
NF347_07180: 50S ribosomal protein L25/general stress protein Ctc [K02897]
rpmA (NF347_06380): large subunit ribosomal protein L27 [K02899]
rpmB (NF347_10830): large subunit ribosomal protein L28 [K02902]
rpmC (NF347_12700): large subunit ribosomal protein L29 [K02904]
rplC (NF347_12660): large subunit ribosomal protein L3 [K02906]
rpmD (NF347_12750): large subunit ribosomal protein L30 [K02907]
rpmF (NF347_09660): large subunit ribosomal protein L32 [K02911]
rpmG (NF347_10825): large subunit ribosomal protein L33 [K02913]
rpmH (NF347_07205): large subunit ribosomal protein L34 [K02914]
rpmI (NF347_04960): large subunit ribosomal protein L35 [K02916]
rpmJ (NF347_12775): large subunit ribosomal protein L36 [K02919]
rplD (NF347_12665): large subunit ribosomal protein L4 [K02926]
rplE (NF347_12720): large subunit ribosomal protein L5 [K02931]
rplL (NF347_10895): large subunit ribosomal protein L7/L12 [K02935]
rplI (NF347_09605): large subunit ribosomal protein L9 [K02939]
rpsA (NF347_10635): small subunit ribosomal protein S1 [K02945]
rpsK (NF347_12785): small subunit ribosomal protein S11 [K02948]
rpsL (NF347_12640): small subunit ribosomal protein S12 [K02950]
rpsM (NF347_12780): small subunit ribosomal protein S13 [K02952]
rpsN (NF347_12725): small subunit ribosomal protein S14 [K02954]
rpsO (NF347_06425): small subunit ribosomal protein S15 [K02956]
rpsQ (NF347_12705): small subunit ribosomal protein S17 [K02961]
rpsR (NF347_09610): small subunit ribosomal protein S18 [K02963]
rpsS (NF347_12680): small subunit ribosomal protein S19 [K02965]
rpsB (NF347_05695): small subunit ribosomal protein S2 [K02967]
rpsU (NF347_13585): small subunit ribosomal protein S21 [K02970]
rpsC (NF347_12690): small subunit ribosomal protein S3 [K02982]
rpsD (NF347_12790): small subunit ribosomal protein S4 [K02986]
rpsE (NF347_12745): small subunit ribosomal protein S5 [K02988]
rpsF (NF347_09615): small subunit ribosomal protein S6 [K02990]
rpsG (NF347_12645): small subunit ribosomal protein S7 [K02992]
rpsH (NF347_12730): small subunit ribosomal protein S8 [K02994]
rpsI (NF347_05700): small subunit ribosomal protein S9 [K02996]
